Organism: Glycine max
Source: MapMan bin assignment (MapMan store resource 533)

Genes assigned to this bin (4):
- LOC100305622 (uncharacterized LOC100305622)
- LOC100306415 (copper transport protein ATX1)
- LOC100799342 (copper transport protein ATX1)
- LOC547569 (copper chaperone homolog CCH)

MapMan bin: Nutrient uptake > transition metal homeostasis > metallochaperone activities > copper chaperone (ATX/CCH)
Identifier: 25.4.3.1
Parent bin: Nutrient uptake > transition metal homeostasis > metallochaperone activities
